Clusters of the STRING functional association network
Organism: Aspergillus nidulans FGSC A4

Mixed, incl. SUR7/PalI family, and Ubiquitin-dependent endocytosis: ANIA_04615, ANIA_10680, ANIA_01847, ANIA_09105, ANIA_05213, ANIA_01089, ANIA_00056
Mixed, incl. Protein of unknown function DUF3602, and Glycosyltransferase, DXD sugar-binding motif: ANIA_10601, ANIA_11000, ANIA_10238, ANIA_10059, ANIA_02146, ANIA_01068, ANIA_00365
Dopamine Neurotransmitter Release Cycle: ANIA_06412, ANIA_11037, ANIA_09472, ANIA_07351, ANIA_06387
Mixed, incl. Serine hydrolase FSH, and 10TM putative phosphate transporter, extracellular tail: ANIA_04504, ANIA_10993, ANIA_11156, ANIA_07853, ANIA_06071, ANIA_01759
Mixed, incl. SANT/Myb domain, and Carbohydrate:proton symporter activity: ANIA_10897, ANIA_08567, ANIA_10109, ANIA_07098, ANIA_07097, ANIA_05476, ANIA_05353
Mixed, incl. Cellular response to aldehyde, and Xaa-Arg dipeptidase: ANIA_10464, ANIA_07999, ANIA_01300, AN10108, ANIA_09029, ANIA_07728, ANIA_06659, ANIA_06640, ANIA_05700, ANIA_05582, ANIA_03234, ANIA_01650, ANIA_01649
Cellular response to aldehyde, and FMN-binding split barrel: ANIA_10464, ANIA_01300, AN10108, ANIA_03234, ANIA_01650, ANIA_01649
Mixed, incl. Xaa-Arg dipeptidase, and Cellular response to aldehyde: ANIA_09029, ANIA_07728, ANIA_06659, ANIA_06640, ANIA_05582
Gluconeogenesis: ANIA_10428, ANIA_04109, ANIA_10487, ANIA_11116, ANIA_08342, ANIA_05650, ANIA_10720, ANIA_10662, ANIA_11153, ANIA_10267, ANIA_01183, ANIA_10075, ANIA_00208, ANIA_09456, ANIA_09392, ANIA_09294, ANIA_09010, ANIA_09000, ANIA_08996, ANIA_08955, ANIA_08936, ANIA_08901, ANIA_08623, ANIA_08502, ANIA_08423, ANIA_08352, ANIA_08318, ANIA_07648, ANIA_07137, ANIA_07027, ANIA_07020, ANIA_06883, ANIA_06778, ANIA_06461, ANIA_06381, ANIA_05291, ANIA_04150, ANIA_04123, ANIA_04110, ANIA_03221, ANIA_03195, ANIA_03066, ANIA_02729, ANIA_02656, ANIA_02401, ANIA_02344, ANIA_02282, ANIA_02196, ANIA_01681, ANIA_01457, ANIA_01244, ANIA_01185, ANIA_01110, ANIA_00993, ANIA_00811, ANIA_00473
Gluconeogenesis: ANIA_10428, ANIA_04109, ANIA_10487, ANIA_11116, ANIA_08342, ANIA_05650, ANIA_10720, ANIA_10662, ANIA_11153, ANIA_10267, ANIA_01183, ANIA_10075, ANIA_00208, ANIA_09456, ANIA_09392, ANIA_09294, ANIA_09010, ANIA_09000, ANIA_08996, ANIA_08936, ANIA_08901, ANIA_08623, ANIA_08502, ANIA_08352, ANIA_08318, ANIA_07137, ANIA_07027, ANIA_07020, ANIA_06883, ANIA_06778, ANIA_06461, ANIA_06381, ANIA_05291, ANIA_04150, ANIA_04123, ANIA_04110, ANIA_03221, ANIA_03195, ANIA_02729, ANIA_02656, ANIA_02401, ANIA_02344, ANIA_02282, ANIA_01681, ANIA_01457, ANIA_01244, ANIA_01185, ANIA_01110, ANIA_00993, ANIA_00811, ANIA_00473
Gluconeogenesis: ANIA_10428, ANIA_10487, ANIA_11116, ANIA_08342, ANIA_05650, ANIA_10720, ANIA_10662, ANIA_11153, ANIA_10267, ANIA_01183, ANIA_00208, ANIA_09456, ANIA_09392, ANIA_09294, ANIA_09010, ANIA_09000, ANIA_08996, ANIA_08936, ANIA_08623, ANIA_08502, ANIA_08352, ANIA_08318, ANIA_07137, ANIA_07027, ANIA_07020, ANIA_06883, ANIA_06778, ANIA_06461, ANIA_06381, ANIA_05291, ANIA_04150, ANIA_04123, ANIA_03221, ANIA_03195, ANIA_02729, ANIA_02656, ANIA_02401, ANIA_02344, ANIA_02282, ANIA_01457, ANIA_01244, ANIA_01185, ANIA_01110, ANIA_00993, ANIA_00811
Gluconeogenesis: ANIA_10428, ANIA_10487, ANIA_11116, ANIA_08342, ANIA_05650, ANIA_10720, ANIA_10662, ANIA_11153, ANIA_10267, ANIA_01183, ANIA_00208, ANIA_09456, ANIA_09392, ANIA_09294, ANIA_09010, ANIA_09000, ANIA_08996, ANIA_08936, ANIA_08623, ANIA_08502, ANIA_08352, ANIA_08318, ANIA_07137, ANIA_07027, ANIA_07020, ANIA_06883, ANIA_06778, ANIA_06461, ANIA_05291, ANIA_04123, ANIA_03221, ANIA_02729, ANIA_02656, ANIA_02401, ANIA_02344, ANIA_02282, ANIA_01457, ANIA_01185, ANIA_01110, ANIA_00993
Gluconeogenesis: ANIA_10428, ANIA_10487, ANIA_11116, ANIA_08342, ANIA_05650, ANIA_10720, ANIA_11153, ANIA_10267, ANIA_00208, ANIA_09456, ANIA_09392, ANIA_09294, ANIA_09010, ANIA_08996, ANIA_08936, ANIA_08623, ANIA_08502, ANIA_08352, ANIA_08318, ANIA_07137, ANIA_07020, ANIA_06883, ANIA_06778, ANIA_06461, ANIA_05291, ANIA_02656, ANIA_02401, ANIA_02344, ANIA_02282, ANIA_01457, ANIA_01110, ANIA_00993
Gluconeogenesis: ANIA_10428, ANIA_10487, ANIA_11116, ANIA_08342, ANIA_10720, ANIA_11153, ANIA_10267, ANIA_00208, ANIA_09456, ANIA_09392, ANIA_09294, ANIA_08996, ANIA_08623, ANIA_08502, ANIA_08352, ANIA_07137, ANIA_07020, ANIA_06883, ANIA_06778, ANIA_06461, ANIA_05291, ANIA_02656, ANIA_02401, ANIA_02344, ANIA_02282, ANIA_01457, ANIA_01110
Gluconeogenesis: ANIA_10428, ANIA_08342, ANIA_10720, ANIA_11153, ANIA_10267, ANIA_00208, ANIA_09456, ANIA_09392, ANIA_09294, ANIA_08623, ANIA_08352, ANIA_07020, ANIA_06883, ANIA_06778, ANIA_06461, ANIA_05291, ANIA_02656, ANIA_02401, ANIA_02344, ANIA_02282, ANIA_01110
Feruloyl esterase activity, and Gluconeogenesis: ANIA_10428, ANIA_08342, ANIA_10720, ANIA_11153, ANIA_10267, ANIA_00208, ANIA_09456, ANIA_08623, ANIA_08352, ANIA_06883, ANIA_06778, ANIA_05291, ANIA_02401, ANIA_02344, ANIA_02282, ANIA_01110
Feruloyl esterase activity, and Gluconeogenesis: ANIA_10428, ANIA_08342, ANIA_10720, ANIA_10267, ANIA_00208, ANIA_09456, ANIA_08623, ANIA_08352, ANIA_06778, ANIA_02401
Feruloyl esterase activity, and Gluconeogenesis: ANIA_10267, ANIA_00208, ANIA_08623, ANIA_08352, ANIA_06778
Gluconeogenesis: ANIA_09392, ANIA_09294, ANIA_07020, ANIA_06461, ANIA_02656
Gluconeogenesis, and Fungal specific transcription factor domain: ANIA_10662, ANIA_01183, ANIA_04123, ANIA_02729, ANIA_01185
Mixed, incl. Monocarboxylic acid transmembrane transporter activity, and Response to misfolded protein: ANIA_06381, ANIA_04150, ANIA_03195, ANIA_01244, ANIA_00811
Mixed, incl. FF domain, and Zinc finger, double-stranded RNA binding: ANIA_04672, ANIA_00714, ANIA_06826, ANIA_03924, ANIA_01758
Mixed, incl. CocE/Serine esterase, and Phytanoyl-CoA dioxygenase-like: ANIA_07227, ANIA_08476, ANIA_08475, ANIA_08474, ANIA_08473, ANIA_08471, ANIA_07790, ANIA_07789, ANIA_07787, ANIA_07225
Mixed, incl. CocE/Serine esterase, and Phytanoyl-CoA dioxygenase-like: ANIA_08476, ANIA_08475, ANIA_08474, ANIA_08473, ANIA_07225
Mixed, incl. Cyclophilin-type peptidyl-prolyl cis-trans isomerase, cyclophilin A-like, and mRNA branch site recognition: ANIA_05196, ANIA_10349, cyp6, cyp1, cyp8, cyp10, ANIA_02214, ANIA_01350, ANIA_01172, ANIA_00380
Cyclophilin-type peptidyl-prolyl cis-trans isomerase, cyclophilin A-like, and mRNA branch site recognition: ANIA_05196, ANIA_10349, cyp8, cyp10, ANIA_01350
Domain present in proteins, which are involved in regulation of nuclear pre-mRNA, and Tudor domain: ANIA_10945, ANIA_08197, ANIA_04943, ANIA_04398, ANIA_00133
Mixed, incl. Commitment complex, and U1 snRNP: ANIA_06681, ANIA_06734, ANIA_06142, ANIA_06036, ANIA_03883, ANIA_10615, ANIA_01188, ANIA_10165, ANIA_09362, ANIA_09090, ANIA_08062, ANIA_07544, ANIA_06903, ANIA_06507, ANIA_05802, ANIA_05268, ANIA_04978, ANIA_03694, ANIA_02701, AN1951, ANIA_01776, ANIA_01635, ANIA_01340, ANIA_01249
Commitment complex, and U1 snRNP: ANIA_06681, ANIA_06142, ANIA_06036, ANIA_03883, ANIA_10615, ANIA_10165, ANIA_09362, ANIA_09090, ANIA_07544, ANIA_06903, ANIA_06507, ANIA_05268, ANIA_02701, AN1951, ANIA_01776, ANIA_01635, ANIA_01340, ANIA_01249
U1 snRNP, and Nuclear cap binding complex: ANIA_06142, ANIA_06036, ANIA_09090, ANIA_07544, ANIA_06903, ANIA_06507, AN1951, ANIA_01776, ANIA_01635, ANIA_01249
mRNA 5-splice site recognition, and U1 snRNA binding: ANIA_06036, ANIA_06903, AN1951, ANIA_01776, ANIA_01635
Mixed, incl. mRNA decay by 5 to 3 exoribonuclease, and Coenzyme A pyrophosphatase: ANIA_10835, LSM4, ANIA_11052, ANIA_04458, ANIA_10574, ANIA_10963, ANIA_07746, ANIA_10636, ANIA_10719, LSM5, ANIA_10417, ANIA_10010, LSM3, ANIA_01055, ANIA_09267, ANIA_07712, ANIA_07239, ANIA_06893, ANIA_06385, ANIA_06199, ANIA_06198, ANIA_04936, ANIA_03953, ANIA_02938, ANIA_02751, ANIA_01544, ANIA_01119, ANIA_00767
mRNA decay by 5 to 3 exoribonuclease, and Coenzyme A pyrophosphatase: LSM4, ANIA_11052, ANIA_10574, ANIA_10963, ANIA_07746, ANIA_10636, ANIA_10719, LSM5, ANIA_10417, ANIA_10010, LSM3, ANIA_01055, ANIA_09267, ANIA_07712, ANIA_07239, ANIA_06893, ANIA_06199, ANIA_06198, ANIA_02938, ANIA_02751, ANIA_01544, ANIA_01119, ANIA_00767
mRNA decay by 5 to 3 exoribonuclease, and FDF domain: LSM4, ANIA_11052, ANIA_10574, ANIA_10963, ANIA_07746, ANIA_10719, LSM5, ANIA_10417, ANIA_10010, LSM3, ANIA_01055, ANIA_06893, ANIA_06199, ANIA_06198, ANIA_02751, ANIA_01544, ANIA_01119, ANIA_00767
U6 snRNP: LSM4, ANIA_10963, ANIA_10719, LSM5, LSM3, ANIA_01119, ANIA_00767
RNA decapping: ANIA_11052, ANIA_07746, ANIA_10417, ANIA_10010, ANIA_06893, ANIA_02751
Mixed, incl. Zn-finger in ubiquitin-hydrolases and other protein, and Positive regulation of mRNA splicing, via spliceosome: ANIA_10835, ANIA_04458, ANIA_06385, ANIA_04936, ANIA_03953
Mixed, incl. Transcription export complex, and Exon-exon junction complex: ANIA_07759, ANIA_10644, ANIA_02271, ANIA_00646, ANIA_01178, sub2, ANIA_07706, ANIA_07013, ANIA_06919, ANIA_06695, ANIA_06175, ANIA_04676, ANIA_04505, ANIA_04247, ANIA_03921, ANIA_03651, ANIA_03616, ANIA_02888, ANIA_02231, ANIA_02226, ANIA_00631, ANIA_00505
Mixed, incl. Exon-exon junction complex, and Nuclear-transcribed mRNA catabolic process, nonsense-mediated decay: ANIA_07759, ANIA_02271, ANIA_00646, ANIA_01178, ANIA_06695, ANIA_04676, ANIA_04505, ANIA_03921, ANIA_02888, ANIA_02231, ANIA_00631, ANIA_00505
Mixed, incl. Exon-exon junction complex, and DNA2/NAM7-like helicase: ANIA_00646, ANIA_01178, ANIA_06695, ANIA_04676, ANIA_04505, ANIA_03921, ANIA_00505
